Naphthalene degradation - Neobacillus thermocopriae
KEGG pathway ntm00626
Organism: Neobacillus thermocopriae (Prokaryotes > Bacteria > Bacilli > Neobacillus)
Derived from the reference map by orthology, which does not show that the pathway is active here.
Class: Metabolism > Xenobiotics biodegradation and metabolism

Reactions:
* 1-Hydroxymethylnaphthalene => 1-Naphthaldehyde. 1-Hydroxymethylnaphthalene + NAD+ <=> 1-Naphthaldehyde + NADH + H+ (R06917, EC 1.1.1.1). Catalysed by acetaldehyde dehydrogenase / alcohol dehydrogenase: BTDUT50_02005; alcohol dehydrogenase, propanol-preferring: BTDUT50_02400, BTDUT50_14105.
* (2-Naphthyl)methanol => 2-Naphthaldehyde. (2-Naphthyl)methanol + NAD+ <=> 2-Naphthaldehyde + NADH + H+ (R06927, EC 1.1.1.1). Catalysed by acetaldehyde dehydrogenase / alcohol dehydrogenase: BTDUT50_02005; alcohol dehydrogenase, propanol-preferring: BTDUT50_02400, BTDUT50_14105.
